Organism: Paraburkholderia franconis. Proteins placed by automatic annotation (unreviewed entries).

Sub-pathway: 2-oxobutanoate from L-threonine
Step 1 of 1: threonine ammonia-lyase (EC 4.3.1.19). Genes: ilvA (GCT13_03790, A0A7X1N644)
  L-threonine = 2-oxobutanoate + NH4(+) [RHEA:22108]

Sub-pathway: L-isoleucine from 2-oxobutanoate
Step 1 of 4: acetolactate synthase (EC 2.2.1.6). Genes: ilvB (GCT13_44360, A0A7X1NKJ7), ilvN (GCT13_24300, A0A7X1TI08), GCT13_24295 (A0A7X1TI71)
  2 pyruvate + H(+) = (2S)-2-acetolactate + CO2 [RHEA:25249]
Step 2 of 4: ketol-acid reductoisomerase (NADP(+)) (EC 1.1.1.86); ketol-acid reductoisomerase [NAD(P)(+)] (EC 1.1.1.383). Genes: ilvC (GCT13_24305, A0A7X1NE92), ilvC (GCT13_38310, A0A7X1NIF6)
  (2R)-2,3-dihydroxy-3-methylbutanoate + NADP(+) = (2S)-2-acetolactate + NADPH + H(+) [RHEA:22068]
  (2R,3R)-2,3-dihydroxy-3-methylpentanoate + NADP(+) = (S)-2-ethyl-2-hydroxy-3-oxobutanoate + NADPH + H(+) [RHEA:13493]
Step 3 of 4: dihydroxy-acid dehydratase (EC 4.2.1.9). Genes: ilvD (GCT13_11240, A0A7X1N9L4)
  (2R,3R)-2,3-dihydroxy-3-methylpentanoate = (S)-3-methyl-2-oxopentanoate + H2O [RHEA:27694]
  (2R)-2,3-dihydroxy-3-methylbutanoate = 3-methyl-2-oxobutanoate + H2O [RHEA:24809]
Step 4 of 4: branched-chain-amino-acid transaminase (EC 2.6.1.42). Genes: ilvE (GCT13_04240, A0A7X1N6Y2)
  L-isoleucine + 2-oxoglutarate = (S)-3-methyl-2-oxopentanoate + L-glutamate [RHEA:24801]
  L-valine + 2-oxoglutarate = 3-methyl-2-oxobutanoate + L-glutamate [RHEA:24813]
  L-leucine + 2-oxoglutarate = 4-methyl-2-oxopentanoate + L-glutamate [RHEA:18321]

Pathway: L-isoleucine biosynthesis (amino-acid biosynthesis) in Paraburkholderia franconis.
